L-threonine biosynthesis in Mycobacterium aquaticum

Class: Amino-acid biosynthesis. Proteins placed by automatic annotation (unreviewed entries).

Sub-pathway: L-threonine from L-aspartate
Step 1 of 5: aspartate kinase (EC 2.7.2.4). Genes: BST13_16340 (A0A1X0AXJ9)
  L-aspartate + ATP = 4-phospho-L-aspartate + ADP [RHEA:23776]
Step 2 of 5: aspartate-semialdehyde dehydrogenase (EC 1.2.1.11). Genes: asd (BST13_16335, A0A1X0AWY5)
  L-aspartate 4-semialdehyde + phosphate + NADP(+) = 4-phospho-L-aspartate + NADPH + H(+) [RHEA:24284]
Step 3 of 5: homoserine dehydrogenase (EC 1.1.1.3). Genes: BST13_23780 (A0A1X0APQ7)
  L-homoserine + NAD(+) = L-aspartate 4-semialdehyde + NADH + H(+) [RHEA:15757]
  L-homoserine + NADP(+) = L-aspartate 4-semialdehyde + NADPH + H(+) [RHEA:15761]
Step 4 of 5: homoserine kinase (EC 2.7.1.39). Genes: thrB (BST13_23770, A0A1X0APD0)
  L-homoserine + ATP = O-phospho-L-homoserine + ADP + H(+) [RHEA:13985]
Step 5 of 5: threonine synthase (EC 4.2.3.1). Genes: BST13_23775 (A0A1X0APD7)
  O-phospho-L-homoserine + H2O = L-threonine + phosphate [RHEA:10840]
